pyrimidine ribonucleosides salvage I

Organism: Elaeis guineensis
Source: OilpalmCyc enzyme list, placed on PMN pathways by enzyme name (computationally predicted pathway/genome database)

Identifier: PWY-7193
Pathway class: Pyrimidine Nucleotide Salvage
Part of: superpathway of pyrimidine ribonucleosides salvage
Linked pathways: CMP -> CMP phosphorylation; UMP -> UTP and CTP de novo biosynthesis
Evidence in the reference record: experimental

Summary (from the reference record of this pathway):
General Background The essential ribonucleoside triphosphates (UTP and CTP) can be synthesized either de novo (see superpathway of pyrimidine ribonucleotides de novo biosynthesis) or by utilizing free pyrimidine bases (uracil and cytosine) or their nucleosides (uridine and cytidine) by importing them from the environment. Both free bases and nucleosides can be imported into the cell by specialized transporters [PMID 8982282, 22616996, 22857534]. On the other hand, nucleotides (which are phosphorylated) can not be imported due to their negative charge, and thus can not be salvaged from the environment. Salvage is very important for many types of organisms and cells. Studies with the plant Arabidopsis thaliana showed that uracil salvage is necessary for early development [PMID 19563437] and that uridine salvage plays a crucial role in photoassimilate allocation and partioning [PMID 21828290]. The inability to salvage uracil caused a light-dependent dramatic pale-green to albino phenotype, dwarfism and the inability to produce viable progeny in loss-of-function mutants [PMID 19563437]. In mammals it is generally accepted that only the liver and kidney maintain de novo pyrimidine and purine synthesis, and supply other tissues and organs, including the brain, with pyrimidine nucleosides (mainly uridine) and purine nucleosides and bases for nucleotide synthesis [PMID 11782482, 15772079, 16769123]. Any of the pyrimidine bases and pyrimidine nucleosides can in theory serve as a total source of pyrimidine for ribonucleoside triphosphates biosynthesis (and subsequently for deoxyribonucleoside triphosphates synthesis). It is well documented that yeast prefer to salvage nucleobases, while animals prefer the salvage of nucleosides. About This Pathway The key enzyme in this salvage pathway is uridine-cytidine kinase (also known as uridine kinase, EC 2.7.1.48). This enzyme catalyzes the phosphorylation of the nucleosides uridine and cytidine to their monophosphate forms. The enzyme is found in archaea, bacteria, fungi, plants and animals, although some differences exists among the enzymes. For example, the enzyme from Escherichia coli prefers GTP as the phosphate donor [PMID 211379], while the mammalian enzyme prefers ATP. The enzymes from Arabidopsis thaliana are dual-domain proteins, with the second domain resembling EC 2.4.2.9, uracil phosphoribosyltransferase, although they were shown to lack such activity [PMID 19563437]. Another enzyme that participates in the salvage of nucleosides is cytidine deaminase (EC 3.5.4.5). It has been shown in Escherichia coli that exogenously supplied cytidine is not directly converted to CMP. Instead, a very active cytidine deaminase converts it rapidly to uridine, which is phosphorylated to UMP, and eventually converted to UTP and CTP. However, exogenously supplied cytidine will be phosphorylated to CMP if cytidine deaminase is blocked by mutation. This pathway was shown to be the exclusive pyrimidine ribonucleoside salvage pathway operating in potato tubers [PMID 12244448].

Reaction steps:
1. H+ + H2O + cytidine => uridine + ammonium (EC 3.5.4.5; CYTIDEAM2-RXN)
   enzyme: cytidine deaminase, encoded by p5.00_sc00115_p0009, p5.00_sc00018_p0190
2. uridine + ATP => H+ + UMP + ADP (EC 2.7.1.48; URIDINEKIN-RXN)
   enzyme: uridine kinase, encoded by p5.00_sc00052_p0018, p5.00_sc00052_p0019, p5.00_sc00063_p0026, p5.00_sc00072_p0043, p5.00_sc00078_p0026, p5.00_sc00091_p0036, p5.00_sc00036_p0170, p5.00_sc00004_p0413
3. cytidine + ATP => CMP + ADP + H+ (EC 2.7.1.48, 2.7.1.213; CYTIKIN-RXN)
   no enzyme is linked to this step in the database

Genes (10): p5.00_sc00115_p0009, p5.00_sc00018_p0190, p5.00_sc00052_p0018, p5.00_sc00052_p0019, p5.00_sc00063_p0026, p5.00_sc00072_p0043, p5.00_sc00078_p0026, p5.00_sc00091_p0036, p5.00_sc00036_p0170, p5.00_sc00004_p0413
